MapMan bin: Lipid metabolism > fatty acid biosynthesis > acetyl-CoA carboxylation > monomeric acetyl-CoA carboxylase
Species: Chenopodium quinoa
Database: MapMan bin assignment (PLAZA 5.0)
Identifier: 5.1.3.1
Parent bin: Lipid metabolism > fatty acid biosynthesis > acetyl-CoA carboxylation

Genes assigned to this bin (2):
- LOC110682789 (acetyl-CoA carboxylase 1-like)
- LOC110696502 (acetyl-CoA carboxylase 1-like)
